# Protein translocation > mitochondrion > inner mitochondrion membrane TIM22 insertion system > component Tim10

Organism: Sorghum bicolor
Source: MapMan bin assignment (PLAZA 5.0)

Genes assigned to this bin (3):
- LOC8080222 (mitochondrial import inner membrane translocase subunit TIM10)
- Sobic.008G103250
- LOC8081791 (mitochondrial import inner membrane translocase subunit TIM10)

Identifier: 23.2.4.4
Parent bin: Protein translocation > mitochondrion > inner mitochondrion membrane TIM22 insertion system
